Starch and sucrose metabolism - Pontibacter actiniarum
KEGG pathway pact00500
Organism: Pontibacter actiniarum (Prokaryotes > Bacteria > Bacteroidota > Pontibacter)
Derived from the reference map by orthology, which does not show that the pathway is active here.
Only part of this genome's gene assignments is listed here.
Class: Metabolism > Carbohydrate metabolism

Trehalose biosynthesis, D-glucose-1P => trehalose (module M00565, partly present):
1) D-Glucose 1-phosphate => ADP-glucose. Reaction R00948.
2) ADP-glucose => Amylose. ADP-glucose + Amylose <=> ADP + Amylose (R02421, EC 2.4.1.21). Catalysed by starch synthase: CA264_17610.
3) Amylose <=> Starch (R02110, EC 2.4.1.18). Catalysed by 1,4-alpha-glucan branching enzyme: CA264_11140.
4) Starch => Maltodextrin. Starch + n H2O <=> (n+1) Maltodextrin (R11261, EC 3.2.1.68). Catalysed by isoamylase: CA264_08570, CA264_20725.
5) Maltodextrin <=> 1-alpha-D-[(1->4)-alpha-D-Glucosyl](n-1)-alpha-D-glucopyranoside (R01824, EC 5.4.99.15). Catalysed by (1->4)-alpha-D-glucan 1-alpha-D-glucosylmutase: CA264_11165.
6) 1-alpha-D-[(1->4)-alpha-D-Glucosyl](n-1)-alpha-D-glucopyranoside => alpha,alpha-Trehalose. 1-alpha-D-[(1->4)-alpha-D-Glucosyl](n-1)-alpha-D-glucopyranoside + H2O <=> alpha,alpha-Trehalose + Maltodextrin (R11256, EC 3.2.1.141). Catalysed by maltooligosyltrehalose trehalohydrolase: CA264_11155.

Glycogen degradation, glycogen => glucose-6P (module M00855, partly present):
1) Starch => D-Glucose 1-phosphate. Starch + Orthophosphate <=> Amylose + D-Glucose 1-phosphate (R02111, EC 2.4.1.1). Catalysed by glycogen phosphorylase: CA264_03195, CA264_20780; 4-alpha-glucanotransferase: CA264_11170.
2) D-Glucose 1-phosphate <=> D-Glucose 6-phosphate (R08639, EC 5.4.2.2). Catalysed by phosphoglucomutase: CA264_09350.

Further reactions:
  D-Glucose 1-phosphate => CDP-glucose. CTP + D-Glucose 1-phosphate <=> Diphosphate + CDP-glucose (R00956, EC 2.7.7.33). Catalysed by glucose-1-phosphate cytidylyltransferase: CA264_02970.
  alpha,alpha-Trehalose => D-Glucose. alpha,alpha-Trehalose + H2O <=> 2 D-Glucose (R00010, EC 3.2.1.28). Catalysed by alpha,alpha-trehalase: CA264_20675.
  D-Glucose 6-phosphate <=> D-Fructose 6-phosphate (R00771, EC 5.3.1.9). Catalysed by glucose-6-phosphate isomerase: CA264_07470; glucose/mannose-6-phosphate isomerase: CA264_16400.
  UDP-glucose + D-Glucose 6-phosphate => alpha,alpha'-Trehalose 6-phosphate. UDP-glucose + alpha-D-Glucose 6-phosphate <=> UDP + alpha,alpha'-Trehalose 6-phosphate (R02737, EC 2.4.1.15). Catalysed by trehalose 6-phosphate synthase/phosphatase: CA264_11125.
  alpha,alpha'-Trehalose 6-phosphate => alpha,alpha-Trehalose. alpha,alpha'-Trehalose 6-phosphate + H2O <=> alpha,alpha-Trehalose + Orthophosphate (R02778, EC 3.1.3.12). Catalysed by trehalose 6-phosphate synthase/phosphatase: CA264_11125.
  alpha-Maltose 1-phosphate => Amylose. alpha-Maltose 1-phosphate + Amylose(n) <=> Orthophosphate + Amylose(n+2) (R09994, EC 2.4.99.16). Catalysed by starch synthase (maltosyl-transferring): CA264_11150.
  Cellobiose => D-Glucose. Cellobiose + H2O <=> 2 D-Glucose (R00306, EC 3.2.1.21). Catalysed by beta-glucosidase: CA264_12545, CA264_13970.
  Cellodextrin => Cellobiose + D-Glucose. Cellodextrin + (n-2) H2O <=> (n-2) D-Glucose + Cellobiose (R02887, EC 3.2.1.21). Catalysed by beta-glucosidase: CA264_12545, CA264_13970.
  Starch => D-Glucose. Starch + H2O <=> D-Glucose + Starch (R01790, EC 3.2.1.3). Catalysed by glucan 1,4-alpha-glucosidase: CA264_13055.
  Starch <=> Dextrin + Maltose (R02112, EC 3.2.1.1). Catalysed by maltose alpha-D-glucosyltransferase / alpha-amylase: CA264_04850, CA264_06510, CA264_11145.
  Maltose => D-Glucose. Maltose + H2O <=> 2 D-Glucose (R00028, EC 3.2.1.20). Catalysed by alpha-glucosidase: CA264_04855, CA264_09030.
  Maltose <=> alpha,alpha-Trehalose (R01557, EC 5.4.99.16). Catalysed by maltose alpha-D-glucosyltransferase / alpha-amylase: CA264_04850, CA264_06510, CA264_11145.
  Maltose => D-Glucose + Amylose. Amylose + n D-Glucose <=> n Maltose (R05196, EC 2.4.1.25). Catalysed by 4-alpha-glucanotransferase: CA264_11170.
  Dextrin => D-Glucose. Dextrin + H2O <=> D-Glucose + Dextrin (R01791, EC 3.2.1.3). Catalysed by glucan 1,4-alpha-glucosidase: CA264_13055.
  Maltodextrin => Maltose. Maltodextrin + H2O <=> Maltose (R11262, EC 3.2.1.1). Catalysed by maltose alpha-D-glucosyltransferase / alpha-amylase: CA264_04850, CA264_06510, CA264_11145.
  Sucrose => D-Glucose + D-Fructose. Sucrose + H2O <=> D-Fructose + D-Glucose (R00801, EC 3.2.1.20). Catalysed by alpha-glucosidase: CA264_04855, CA264_09030.
  beta-D-Glucoside => D-Glucose. beta-D-Glucoside + H2O <=> D-Glucose + ROH (R03527, EC 3.2.1.21). Catalysed by beta-glucosidase: CA264_12545, CA264_13970.
